RNA processing > RNA splicing > U1/U2/U4/U5-associated Sm accessory ribonucleoprotein complex
Ostreococcus lucimarinus, MapMan bin assignment (Mercator4 X4, Ensembl Plants 39)

Identifier: 16.4.2
Parent bin: RNA processing > RNA splicing
Child terms with annotated genes: RNA processing > RNA splicing > U1/U2/U4/U5-associated Sm accessory ribonucleoprotein complex > Sm-B component (1); RNA processing > RNA splicing > U1/U2/U4/U5-associated Sm accessory ribonucleoprotein complex > Sm-D1 component (2); RNA processing > RNA splicing > U1/U2/U4/U5-associated Sm accessory ribonucleoprotein complex > Sm-D2 component (1); RNA processing > RNA splicing > U1/U2/U4/U5-associated Sm accessory ribonucleoprotein complex > Sm-D3 component (1); RNA processing > RNA splicing > U1/U2/U4/U5-associated Sm accessory ribonucleoprotein complex > Sm-E component (1); RNA processing > RNA splicing > U1/U2/U4/U5-associated Sm accessory ribonucleoprotein complex > Sm-F component (1); RNA processing > RNA splicing > U1/U2/U4/U5-associated Sm accessory ribonucleoprotein complex > Sm-G component (1)

RNA processing > RNA splicing > U1/U2/U4/U5-associated Sm accessory ribonucleoprotein complex > Sm-B component (1):
OSTLU_14893

RNA processing > RNA splicing > U1/U2/U4/U5-associated Sm accessory ribonucleoprotein complex > Sm-D1 component (2):
OSTLU_10658 OSTLU_12445

RNA processing > RNA splicing > U1/U2/U4/U5-associated Sm accessory ribonucleoprotein complex > Sm-D2 component (1):
- OSTLU_35794 (predicted protein)

RNA processing > RNA splicing > U1/U2/U4/U5-associated Sm accessory ribonucleoprotein complex > Sm-D3 component (1):
- OSTLU_9203 (predicted protein)

RNA processing > RNA splicing > U1/U2/U4/U5-associated Sm accessory ribonucleoprotein complex > Sm-E component (1):
- OSTLU_29422 (hypothetical protein)

RNA processing > RNA splicing > U1/U2/U4/U5-associated Sm accessory ribonucleoprotein complex > Sm-F component (1):
- OSTLU_34727 (predicted protein)

RNA processing > RNA splicing > U1/U2/U4/U5-associated Sm accessory ribonucleoprotein complex > Sm-G component (1):
OSTLU_27053
